Pathway: Human papillomavirus infection - Equus caballus (horse)
KEGG pathway ecb05165
Organism: Equus caballus (horse) (Eukaryotes > Animals > Mammals > Perissodactyla)
Projected from a reference pathway through KEGG orthologs, so not all of it need apply to this organism.
Class: Human Diseases > Infectious disease: viral

Human papillomavirus (HPV) is a non-enveloped, double-stranded DNA virus. HPV infect mucoal and cutaneous epithelium resulting in several types of pathologies, most notably, cervical cancer. All types of HPV share a common genomic structure and encode eight proteins: E1, E2, E4, E5, E6, and E7 (early) and L1 and L2 (late). It has been demonstrated that E1 and E2 are involved in viral transcription and replication. The functions of the E4 protein is not yet fully understood. E5, E6, and E7 act as oncoproteins. E5 inhibits the V-ATPase, prolonging EGFR signaling and thereby promoting cell proliferation. The expression of E6 and E7 not only inhibits the tumor suppressors p53 and Rb, but also alters additional signalling pathways. Among these pathways, PI3K/Akt signalling cascade plays a very important role in HPV-induced carcinogenesis. The L1 and L2 proteins form icosahedral capsids for progeny virion generation.

Interactions and regulation (reference wiring, genes placed by orthology):
WNT1 group (WNT1, WNT2, WNT2B, WNT3, WNT3A, WNT4, WNT5B, WNT5A, WNT6, WNT7B, WNT7A, WNT8B, WNT8A, WNT9A, WNT9B, WNT10B, WNT10A, WNT11, WNT16, 111768287 [WNT7]) activates FZD7 group (FZD7, FZD1, FZD2, FZD3, FZD4, FZD5, FZD8, FZD6, FZD9, FZD10).
FZD7 group activates DVL2/DVL1/DVL3.
DVL2/DVL1/DVL3 inhibits GSK3B.
The complex of GSK3B + AXIN1/AXIN2 + APC/APC2 inhibits CTNNB1.
The complex of PARD6B/PARD6A/PARD6G + PRKCI/PRKCZ + CDC42 + PARD3 binds the complex of MAGI1 + PTEN.
UBE3A inhibits the complex of CRB3 + PATJ + PALS1, the complex of MAGI1 + PTEN and the complex of SCRIB + DLG1/DLG2/DLG3 + LLGL1/LLGL2.
TLR3 activates TICAM1.
TICAM1 activates TRAF3.
TRAF3 activates the complex of IKBKE + TBK1.
The complex of IKBKE + TBK1 activates IRF3.
IRF3 induces expression of IFNB1/LOC100052658/LOC100147174.
UBE3A activates CTNNB1.
CTNNB1 binds TERT.
TERT binds TCF7/TCF7L1/TCF7L2.
EP300/CREBBP activates TP53.
TADA3 activates TP53.
VWF group (VWF, THBS1, COMP, THBS2, THBS3, THBS4, FN1, COL1A1, COL1A2, COL2A1, COL4A3, COL4A5, COL4A6, COL4A4, COL4A1, COL4A2, COL6A1, COL6A2, COL6A5, COL6A6, COL6A3, COL9A2, COL9A1, COL9A3, LAMA1, LAMA2, LAMA5, LAMA3, LAMA4, LAMB1, LAMB2, LAMB3, LAMB4, LAMC1, LAMC2, LAMC3, CHAD, RELN, SPP1, VTN, TNC, TNXB, TNN, TNR, IBSP, LOC100064145) activates the complex of ITGA1 group (ITGA1, ITGA2, ITGA2B, ITGA3, ITGA4, ITGA5, ITGA6, ITGA7, ITGA8, ITGA9, ITGA10, ITGA11, ITGAV) + ITGB1 group (ITGB1, ITGB3, ITGB4, ITGB5, ITGB6, ITGB7, ITGB8) + PTK2.
TNF activates TNFRSF1A.
FASLG activates FAS.
FAS activates FADD.
FADD activates CASP8.
CASP8 activates CASP3.
TRADD activates FADD.
PTK2 activates PXN.
PTEN inhibits Phosphatidylinositol-3,4,5-trisphosphate.
Phosphatidylinositol-3,4,5-trisphosphate activates AKT3/AKT1/AKT2.
AKT3/AKT1/AKT2 inhibits the complex of TSC1 + TSC2 and FOXO1.
AKT3/AKT1/AKT2 inhibits BAD and GSK3B by phosphorylation.
AKT3/AKT1/AKT2 activates IKBKG/CHUK/IKBKB and MDM2 by phosphorylation.
AKT3/AKT1/AKT2 indirectly activates VEGFA.
The complex of TSC1 + TSC2 inhibits RHEB.
RHEB activates MTOR.
MTOR activates RPS6KB2/RPS6KB1 by phosphorylation.
MTOR inhibits EIF4EBP1 by phosphorylation.
IKBKG/CHUK/IKBKB indirectly activates NFKB1/RELA.
GSK3B inhibits CCND1 by phosphorylation.
FOXO1 induces expression of CDKN1B and CDKN1A.
CDKN1A inhibits the complex of CDK2 + CCNE1/CCNE2.
The complex of CDK2 + CCNE1/CCNE2 activates RB1/RBL1/RBL2.
RB1/RBL1/RBL2 dissociates from E2F1.
E2F1 induces expression of CCNA2/CCNA1 and CCNE1/CCNE2.
CDKN1B inhibits the complex of CDK4/CDK6 + CCND1/CCND2/CCND3 and the complex of CDK2 + CCNE1/CCNE2.
The complex of CDK4/CDK6 + CCND1/CCND2/CCND3 activates RB1/RBL1/RBL2.
MDM2 inhibits TP53.
UBE3A inhibits the complex of TSC1 + TSC2 by phosphorylation.
PPP2CB group (PPP2CB, PPP2R1A, PPP2R1B, PPP2R2D, PPP2R2A, PPP2R2B, PPP2R2C, PPP2R3A, PPP2R3C, PPP2R3B, PPP2R5B, PPP2R5E, PPP2R5A, PPP2R5D, PPP2R5C) inhibits AKT3/AKT1/AKT2.
UBE3A inhibits TP53.
TP53 induces expression of CDKN1B and CDKN1A.
PSMC1 activates RB1/RBL1/RBL2.
PDGFRB activates PIK3CD group (PIK3CD, PIK3CB, PIK3CA, PIK3R1, PIK3R3, PIK3R2) and GRB2.
PIK3CD group activates Phosphatidylinositol-3,4,5-trisphosphate.
GRB2 activates SOS1/SOS2.
SOS1/SOS2 activates HRAS group (HRAS, KRAS, NRAS, 100051785 [KRAS]).
HRAS group activates RAF1.
RAF1 activates MAP2K1/MAP2K2 by phosphorylation.
MAP2K1/MAP2K2 activates MAPK1/MAPK3 by phosphorylation.
EGF activates EGFR.
EGFR activates GRB2.
EGFR induces expression of PTGS2.
EGFR indirectly activates PIK3CD group.
PTGS2 activates Prostaglandin E2.
ATP6V1A group (ATP6V1A, ATP6V1B1, ATP6V1B2, ATP6V1C1, ATP6V1C2, ATP6V1D, ATP6V1E1, ATP6V1E2, ATP6V1F, ATP6V1G1, ATP6V1G3, ATP6V1G2, ATP6V1H, ATP6V0A1, ATP6V0A2, ATP6V0A4, TCIRG1, ATP6V0D2, ATP6V0D1, ATP6V0E1, ATP6V0E2, ATP6V0C, ATP6V0B, ATP6AP1, 100064677 [ATPeV1G]) inhibits EGFR.
UBE3A inhibits NFX1.
NFX1 represses expression of TERT.
The complex of HDAC1/HDAC2 + CHD4 inhibits IRF1.
IRF1 induces expression of IFNB1/LOC100052658/LOC100147174.
Prostaglandin E2 activates PTGER4.
PTGER4 activates GNAS/100050675 [GNAS].
GNAS/100050675 [GNAS] indirectly activates 3',5'-Cyclic AMP.
3',5'-Cyclic AMP activates PRKACB/PRKACA.
PRKACB/PRKACA activates CREB1 group (CREB1, CREB3L1, CREB3L4, CREB3L3, CREB3L2, CREB3, CREB5).
PRKACB/PRKACA inhibits BAX by phosphorylation.
CREB1 group induces expression of PTGER4.
IFNA1 group (IFNA1, IFND1, IFND2, IFNB1, IFN-ALPHA2, LOC100052921, LOC100053110, LOC100053210, LOC100064468, LOC100064551, LOC100064612, LOC100629885, LOC100629951, LOC100052658, LOC100147174) activates the complex of IFNAR1 + IFNAR2.
The complex of IFNAR1 + IFNAR2 activates STAT2.
The complex of IFNAR1 + IFNAR2 binds JAK1 and TYK2.
STAT2 binds STAT1.
STAT1 binds STAT2.
IRF9 binds the complex of STAT1 + STAT2.
The complex of STAT1 + STAT2 induces expression of EIF2AK2, OASL/100052508 [OASL], MX1/MX2 and ISG15.
JAG1 activates NOTCH1 group (NOTCH1, NOTCH2, NOTCH3, NOTCH4).
RFNG/MFNG/LFNG inhibits NOTCH1 group.
The complex of NFX1 + PSEN1 indirectly induces expression of NOTCH1 group.
The complex of NOTCH1 group + RBPJ/RBPJL + MAML3/MAML1/MAML2 induces expression of HES1 group (HES1, HES2, HES7, HES6, HES3, HES4, HES5) and HEY1/HEYL/HEY2.

Genes:
WNT2 (100056092): protein Wnt-2 precursor [K00182]
WNT2B (100063931): protein Wnt-2b [K00182]
WNT3 (100049880): proto-oncogene Wnt-3 [K00312]
WNT3A (100061145): protein Wnt-3a [K00312]
WNT4 (100071678): protein Wnt-4 isoform X1 [K00408]
WNT5B (100056017): protein Wnt-5b [K00444]
WNT5A (100059157): protein Wnt-5a isoform X1 [K00444]
WNT6 (100058824): protein Wnt-6 isoform X1 [K00445]
WNT7B (100053027): protein Wnt-7b isoform X1 [K00572]
WNT7A (100055450): protein Wnt-7a [K00572]
111768287: wingless-type MMTV integration site family, member 7 [K00572]
WNT8B (100070360): protein Wnt-8b [K00714]
WNT8A (100072609): protein Wnt-8a isoform X3 [K00714]
PKM (100063687): pyruvate kinase PKM isoform M2 [K00873; EC 2.7.1.40]
PIK3CD (100051623): phosphatidylinositol 4,5-bisphosphate 3-kinase catalytic subunit delta isoform isoform X1 [K00922; EC 2.7.1.153]
PIK3CB (100051753): phosphatidylinositol 4,5-bisphosphate 3-kinase catalytic subunit beta isoform [K00922; EC 2.7.1.153]
PIK3CA (100058141): phosphatidylinositol 4,5-bisphosphate 3-kinase catalytic subunit alpha isoform isoform X1 [K00922; EC 2.7.1.153]
WNT9A (100061110): protein Wnt-9a isoform X1 [K01064]
WNT9B (100063730): protein Wnt-9b [K01064]
PTEN (100062388): phosphatidylinositol 3,4,5-trisphosphate 3-phosphatase and dual-specificity protein phosphatase PTEN [K01110; EC 3.1.3.16, 3.1.3.48, 3.1.3.67]
WNT10B (100051649): protein Wnt-10b [K01357]
WNT10A (111773843): protein Wnt-10a [K01357]
WNT11 (100064184): protein Wnt-11 [K01384]
WNT16 (100071393): protein Wnt-16 [K01558]
APC (100064431): adenomatous polyposis coli protein [K02085]
APC2 (100147102): adenomatous polyposis coli protein 2 isoform X1 [K02085]
CDK4 (100051005): cyclin-dependent kinase 4 isoform X2 [K02089; EC 2.7.11.22]
CDK6 (100061625): cyclin-dependent kinase 6 isoform X1 [K02091; EC 2.7.11.22]
CTNNB1 (100055241): catenin beta-1 [K02105]
ATP6V1H (100054947): V-type proton ATPase subunit H isoform X1 [K02144]
ATP6V1A (100061223): V-type proton ATPase catalytic subunit A [K02145; EC 7.1.2.2]
ATP6V0D2 (100049996): V-type proton ATPase subunit d 2 isoform X1 [K02146]
ATP6V0D1 (100053316): V-type proton ATPase subunit d 1 [K02146]
ATP6V1B1 (100050282): V-type proton ATPase subunit B, kidney isoform [K02147]
ATP6V1B2 (100055525): V-type proton ATPase subunit B, brain isoform [K02147]
ATP6V1C1 (100056307): V-type proton ATPase subunit C 1 [K02148]
ATP6V1C2 (100057005): V-type proton ATPase subunit C 2 isoform X5 [K02148]
ATP6V1C1 (111767396): V-type proton ATPase subunit C 1 isoform X1 [K02148]
ATP6V1D (100052659): V-type proton ATPase subunit D [K02149]
ATP6V1E1 (100049854): V-type proton ATPase subunit E 1 [K02150]
ATP6V1E2 (100053341): V-type proton ATPase subunit E 2 [K02150]
ATP6V1F (102148469): V-type proton ATPase subunit F [K02151]
ATP6V1G1 (100051132): V-type proton ATPase subunit G 1 [K02152]
ATP6V1G3 (100051640): V-type proton ATPase subunit G 3 [K02152]
100064677: V-type H+-transporting ATPase subunit G [K02152]
ATP6V1G2 (102150189): V-type proton ATPase subunit G 2 [K02152]
ATP6V0E1 (100069785): V-type proton ATPase subunit e 1 [K02153]
ATP6V0E2 (100629184): V-type proton ATPase subunit e 2 [K02153]
ATP6V0A1 (100052802): V-type proton ATPase 116 kDa subunit a isoform X4 [K02154]
ATP6V0A2 (100061140): V-type proton ATPase 116 kDa subunit a [K02154]
ATP6V0A4 (100064797): V-type proton ATPase 116 kDa subunit a isoform X1 [K02154]
TCIRG1 (100146660): V-type proton ATPase 116 kDa subunit a isoform X1 [K02154]
ATP6V0C (100065783): V-type proton ATPase 16 kDa proteolipid subunit [K02155]
AXIN1 (100065116): axin-1 isoform X1 [K02157]
BAD (100055447): bcl2-associated agonist of cell death [K02158]
BAX (100054674): apoptosis regulator BAX isoform X1 [K02159]
CASP3 (100034083): caspase-3 [K02187; EC 3.4.22.56]
CDK2 (100051790): cyclin-dependent kinase 2 isoform X2 [K02206; EC 2.7.11.22]
FZD2 (100050809): frizzled-2 [K02235]
FZD3 (100054732): frizzled-3 [K02329]
DVL2 (100061612): segment polarity protein dishevelled homolog DVL-2 isoform X1 [K02353]
DVL1 (100147200): segment polarity protein dishevelled homolog DVL-1 isoform X1 [K02353]
DVL3 (100147654): segment polarity protein dishevelled homolog DVL-3 isoform X1 [K02353]
FZD4 (100050465): frizzled-4 [K02354]
FADD (100061802): FAS-associated death domain protein [K02373]
FZD5 (100146215): frizzled-5 [K02375]
FZD8 (111771171): LOW QUALITY PROTEIN: frizzled-8 [K02375]
FZD6 (100056351): frizzled-6 [K02376]
FZD7 (102147960): frizzled-7 [K02432]
FZD1 (106783041): frizzled-1 [K02432]
NFKB1 (100067894): nuclear factor NF-kappa-B p105 subunit isoform X4 [K02580]
NOTCH1 (100068764): neurogenic locus notch homolog protein 1 [K02599]
TCF7 (100072786): transcription factor 7 isoform X1 [K02620]
PIK3R1 (100050227): phosphatidylinositol 3-kinase regulatory subunit alpha isoform X3 [K02649]
PIK3R3 (100052122): phosphatidylinositol 3-kinase regulatory subunit gamma isoform X1 [K02649]
PIK3R2 (100146348): phosphatidylinositol 3-kinase regulatory subunit beta [K02649]
HRAS (100055481): GTPase HRas isoform X1 [K02833]
FZD9 (100061635): frizzled-9 [K02842]
FZD10 (100062909): frizzled-10 [K02842]
PSMC1 (100062573): 26S proteasome regulatory subunit 4 [K03062]
GSK3B (100061033): glycogen synthase kinase-3 beta isoform X6 [K03083; EC 2.7.11.26]
SOS1 (100053889): son of sevenless homolog 1 isoform X1 [K03099]
SOS2 (100066282): son of sevenless homolog 2 isoform X1 [K03099]
TBP (100049846): TATA-box-binding protein [K03120]
TBPL1 (100067729): TATA box-binding protein-like protein 1 [K03120]
TNF (100033834): tumor necrosis factor [K03156]
TNFRSF1A (100059548): tumor necrosis factor receptor superfamily member 1A [K03158]
TRADD (100065824): tumor necrosis factor receptor type 1-associated DEATH domain protein isoform X1 [K03171]
TRAF3 (100055110): TNF receptor-associated factor 3 [K03174]
WNT1 (100058859): proto-oncogene Wnt-1 [K03209]
PPP2R1A (100062627): serine/threonine-protein phosphatase 2A 65 kDa regulatory subunit A alpha isoform [K03456]
PPP2R1B (100070408): serine/threonine-protein phosphatase 2A 65 kDa regulatory subunit A beta isoform isoform X1 [K03456]
ATP6V0B (100146553): V-type proton ATPase 21 kDa proteolipid subunit [K03661]
ATP6AP1 (100630677): V-type proton ATPase subunit S1 [K03662]
VWF (100059472): von Willebrand factor precursor [K03900]
PARD3 (100060218): partitioning defective 3 homolog isoform X1 [K04237]
PTGER4 (100053208): prostaglandin E2 receptor EP4 subtype [K04261]
PRKACB (100052828): cAMP-dependent protein kinase catalytic subunit beta isoform X1 [K04345; EC 2.7.11.11]
PRKACA (100064302): cAMP-dependent protein kinase catalytic subunit alpha isoform X3 [K04345; EC 2.7.11.11]
PPP2R2D (100051737): serine/threonine-protein phosphatase 2A 55 kDa regulatory subunit B delta isoform isoform X1 [K04354]
PPP2R2A (100059955): serine/threonine-protein phosphatase 2A 55 kDa regulatory subunit B alpha isoform isoform X2 [K04354]
PPP2R2B (100060957): serine/threonine-protein phosphatase 2A 55 kDa regulatory subunit B beta isoform isoform X5 [K04354]
PPP2R2C (100070133): protein phosphatase 2, regulatory subunit B, gamma isoform X1 [K04354]
EGF (106782874): pro-epidermal growth factor isoform X1 [K04357]
EGFR (100067755): epidermal growth factor receptor isoform X1 [K04361; EC 2.7.10.1]
GRB2 (100051866): growth factor receptor-bound protein 2 [K04364]
RAF1 (100051110): RAF proto-oncogene serine/threonine-protein kinase isoform X1 [K04366; EC 2.7.11.1]
MAP2K1 (100065996): dual specificity mitogen-activated protein kinase kinase 1 isoform X2 [K04368; EC 2.7.12.2]
MAP2K2 (100063190): dual specificity mitogen-activated protein kinase kinase 2 [K04369; EC 2.7.12.2]
MAPK1 (100057701): mitogen-activated protein kinase 1 isoform X2 [K04371; EC 2.7.11.24]
MAPK3 (100066173): mitogen-activated protein kinase 3 [K04371; EC 2.7.11.24]
PPP2CB (100062224): serine/threonine-protein phosphatase 2A catalytic subunit beta isoform [K04382; EC 3.1.3.16]
AXIN2 (100630049): axin-2 [K04385]
FASLG (100052326): tumor necrosis factor ligand superfamily member 6 [K04389]
FAS (100071639): tumor necrosis factor receptor superfamily member 6 isoform X1 [K04390]
CDC42 (100058188): cell division control protein 42 homolog [K04393]
CASP8 (100066502): caspase-8 [K04398; EC 3.4.22.61]
TP53 (100062044): cellular tumor antigen p53 [K04451]
AKT3 (100054961): RAC-gamma serine/threonine-protein kinase isoform X1 [K04456; EC 2.7.11.1]
AKT1 (100061130): RAC-alpha serine/threonine-protein kinase isoform X1 [K04456; EC 2.7.11.1]
AKT2 (100064671): RAC-beta serine/threonine-protein kinase [K04456; EC 2.7.11.1]
CHUK (100070393): inhibitor of nuclear factor kappa-B kinase subunit alpha isoform X1 [K04467; EC 2.7.11.10]
TCF7L1 (100067427): transcription factor 7-like 1 [K04490]
TCF7L2 (100059146): transcription factor 7-like 2 isoform X1 [K04491]
EP300 (100055626): histone acetyltransferase p300 isoform X2 [K04498; EC 2.3.1.48]
CREBBP (100069613): CREB-binding protein isoform X1 [K04498; EC 2.3.1.48]
CCND1 (102149114): G1/S-specific cyclin-D1 [K04503]
PSEN1 (100050164): presenilin-1 isoform X1 [K04505; EC 3.4.23.-]
100050675: neuroendocrine secretory protein 55 [K04632]
GNAS (100056464): guanine nucleotide-binding protein G(s) subunit alpha isoform X1 [K04632]
COMP (100033911): cartilage oligomeric matrix protein precursor [K04659]
THBS2 (100050044): thrombospondin-2 precursor [K04659]
THBS3 (100063449): thrombospondin-3 isoform X1 [K04659]
THBS4 (100073261): thrombospondin-4 [K04659]
RBL1 (100069786): retinoblastoma-like protein 1 isoform X1 [K04681]
RPS6KB2 (100053005): ribosomal protein S6 kinase beta-2 [K04688; EC 2.7.11.1]
RPS6KB1 (100057481): ribosomal protein S6 kinase beta-1 isoform X1 [K04688; EC 2.7.11.1]
IRF9 (100051589): interferon regulatory factor 9 isoform X1 [K04693]
ATM (100061765): serine-protein kinase ATM [K04728; EC 2.7.11.1]
RELA (100057483): transcription factor p65 [K04735]
PDGFRB (100071665): platelet-derived growth factor receptor beta isoform X2 [K05089; EC 2.7.10.1]
IFNAR1 (100063402): interferon alpha/beta receptor 1 [K05130]
IFNAR2 (100052489): interferon alpha/beta receptor 2 isoform X1 [K05131]
TLR3 (100009703): toll-like receptor 3 precursor [K05401]
TBK1 (100051650): serine/threonine-protein kinase TBK1 [K05410; EC 2.7.11.10]
IRF3 (100055868): interferon regulatory factor 3 isoform X2 [K05411]
IFN-ALPHA2 (100052818): interferon alpha-2 precursor [K05414]
LOC100052921 (100052921): interferon alpha-4 precursor [K05414]
IFNA1 (100053022): interferon alpha-1 precursor [K05414]
LOC100053110 (100053110): interferon alpha-4 [K05414]
LOC100053210 (100053210): interferon alpha-2-like [K05414]
LOC100064468 (100064468): interferon alpha-2-like [K05414]
LOC100064551 (100064551): interferon alpha-2-like [K05414]
LOC100064612 (100064612): interferon alpha-2-like [K05414]
IFND1 (100064731): interferon delta 1 precursor [K05414]
IFND2 (100064975): interferon-delta 2 precursor [K05414]
LOC100629885 (100629885): interferon alpha-2-like [K05414]
LOC100629951 (100629951): interferon alpha-1 [K05414]
IFNB1 (100052545): interferon beta precursor [K05415]
LOC100052658 (100052658): interferon beta-like [K05415]
LOC100147174 (100147174): interferon beta [K05415]
VEGFA (100033839): vascular endothelial growth factor A precursor [K05448]
MAGI1 (100049816): membrane-associated guanylate kinase, WW and PDZ domain-containing protein 1 isoform X14 [K05631]
LAMC1 (100055269): laminin subunit gamma-1 [K05635]
LAMB1 (100060360): laminin subunit beta-1 [K05636]
LAMA1 (100059860): laminin subunit alpha-1 isoform X1 [K05637]
LAMA2 (100073067): laminin subunit alpha-2 isoform X3 [K05637]
FN1 (100034189): fibronectin isoform X1 [K05717]
ITGB1 (100055024): integrin beta-1 precursor [K05719]
PTK2 (100058245): focal adhesion kinase 1 isoform X12 [K05725; EC 2.7.10.2]
PXN (100053811): paxillin isoform X1 [K05760]
TICAM1 (100062414): TIR domain-containing adapter molecule 1 [K05842]
CREB1 (100066388): cyclic AMP-responsive element-binding protein 1 [K05870]
RFNG (100057395): beta-1,3-N-acetylglucosaminyltransferase radical fringe isoform X1 [K05948; EC 2.4.1.222]
MFNG (100069766): beta-1,3-N-acetylglucosaminyltransferase manic fringe isoform X1 [K05948; EC 2.4.1.222]
LFNG (100147464): beta-1,3-N-acetylglucosaminyltransferase lunatic fringe [K05948; EC 2.4.1.222]
JAG1 (100064289): protein jagged-1 isoform X1 [K06052]
RBPJ (100055547): recombining binding protein suppressor of hairless [K06053]
RBPJL (100070913): recombining binding protein suppressor of hairless-like protein [K06053]
HES1 (100069015): transcription factor HES-1 [K06054]
HES5 (111770249): transcription factor HES-5 [K06055]
MAML3 (100063201): mastermind [K06061]
MAML1 (100067311): mastermind [K06061]
MAML2 (100067991): mastermind [K06061]
HDAC1 (100070281): histone deacetylase 1 [K06067; EC 3.5.1.98]
HDAC2 (100072578): histone deacetylase 2 [K06067; EC 3.5.1.98]
PRKCI (100063737): protein kinase C iota type [K06069; EC 2.7.11.13]
CRB3 (100065707): crumbs 3 [K06090]
PALS1 (100052602): MAGUK p55 subfamily member 5 isoform X1 [K06091]
PATJ (100070486): inaD-like protein isoform X6 [K06092]
PARD6B (100052187): partitioning defective 6 homolog beta [K06093]
PARD6A (100053411): partitioning defective 6 homolog alpha isoform X1 [K06093]
PARD6G (100065587): partitioning defective 6 homolog gamma [K06093]
LLGL1 (100051856): lethal(2) giant larvae protein homolog 1 isoform X1 [K06094]
LLGL2 (100059704): lethal(2) giant larvae protein homolog 2 isoform X1 [K06094]
COL1A1 (100033877): collagen alpha-1(I) chain [K06236]
COL1A2 (100051715): collagen alpha-2(I) chain [K06236]
COL4A3 (100037402): collagen alpha-3(IV) chain [K06237]
COL4A5 (100054545): collagen alpha-5(IV) chain isoform X5 [K06237]
COL4A6 (100060112): collagen alpha-6(IV) chain isoform X1 [K06237]
COL4A4 (100062160): collagen alpha-4(IV) chain isoform X1 [K06237]
COL4A1 (100066148): collagen alpha-1(IV) chain [K06237]
COL4A2 (100066264): collagen alpha-2(IV) chain [K06237]
COL6A1 (100050035): collagen alpha-1(VI) chain [K06238]
COL6A2 (100055332): collagen alpha-2(VI) chain isoform X1 [K06238]
LOC100064145 (100064145): collagen alpha-4(VI) chain-like [K06238]
COL6A5 (100064173): collagen alpha-5(VI) chain isoform X1 [K06238]
COL6A6 (100064285): collagen alpha-6(VI) chain isoform X1 [K06238]
COL6A3 (100066356): collagen alpha-3(VI) chain isoform X3 [K06238]
LAMA5 (100058057): laminin subunit alpha-5 [K06240]
LAMA3 (791238): laminin subunit alpha-3 isoform X1 [K06240]
LAMA4 (100066875): laminin subunit alpha-4 isoform X2 [K06241]
LAMB2 (100053539): laminin subunit beta-2 isoform X1 [K06243]
LAMB3 (100056564): laminin subunit beta-3 [K06244]
LAMB4 (100060434): laminin subunit beta-4 isoform X1 [K06245]
LAMC2 (791245): laminin subunit gamma-2 precursor [K06246]
LAMC3 (100069663): laminin subunit gamma-3 [K06247]
CHAD (100147607): chondroadherin [K06248]
RELN (100058621): reelin isoform X1 [K06249; EC 3.4.21.-]
SPP1 (100053029): osteopontin [K06250]
VTN (100059034): vitronectin [K06251]
TNC (100049835): tenascin isoform X1 [K06252]
TNXB (100059315): tenascin-X isoform X7 [K06252]
TNN (100061556): tenascin-N isoform X3 [K06252]
TNR (100061691): tenascin-R isoform X1 [K06252]
IBSP (100052979): bone sialoprotein 2 [K06253]
ITGA2B (100009697): integrin alpha-IIb precursor [K06476]
ITGA1 (100063434): integrin alpha-1 precursor [K06480]
ITGA2 (100063367): integrin alpha-2 [K06481]
ITGA3 (100056202): integrin alpha-3 isoform X1 [K06482]
ITGA4 (100067886): integrin alpha-4 isoform X1 [K06483]
ITGA5 (100064655): integrin alpha-5 [K06484]
ITGA6 (100064056): integrin alpha-6 isoform X1 [K06485]
ITGAV (100068706): integrin alpha-V isoform X1 [K06487]
ITGB3 (100009709): integrin beta-3 precursor [K06493]
ITGB4 (100051679): integrin beta-4 isoform X1 [K06525]
ITGA7 (100058756): integrin alpha-7 isoform X1 [K06583]
ITGA8 (100056217): integrin alpha-8 [K06584]
ITGA9 (100054374): integrin alpha-9 isoform X1 [K06585]
ITGA10 (100065205): integrin alpha-10 isoform X4 [K06586]
ITGA11 (100065211): integrin alpha-11 isoform X1 [K06587]
ITGB5 (100070376): integrin beta-5 [K06588]
ITGB6 (100051266): integrin beta-6 isoform X2 [K06589]
ITGB7 (100063747): integrin beta-7 isoform X2 [K06590]
ITGB8 (100053462): integrin beta-8 [K06591]
RB1 (100057080): retinoblastoma-associated protein isoform X1 [K06618]
CDKN1B (111773925): cyclin-dependent kinase inhibitor 1B [K06624]
CDKN1A (100064022): cyclin-dependent kinase inhibitor 1 [K06625]
CCNE1 (100053882): G1/S-specific cyclin-E1 [K06626]
CCNE2 (100055302): G1/S-specific cyclin-E2 isoform X1 [K06626]
CCNA2 (100072219): cyclin-A2 [K06627]
CCNA1 (100147188): cyclin-A1 [K06627]
ATR (100062529): serine/threonine-protein kinase ATR isoform X1 [K06640; EC 2.7.11.1]
MDM2 (100052084): E3 ubiquitin-protein ligase Mdm2 isoform X1 [K06643; EC 2.3.2.27]
EQMHCB2 (100034210): MHC class I heavy chain precursor [K06751]
EQMHCC1 (100034211): MHC class I heavy chain precursor [K06751]
MHCB3 (100034212): MHC class I heavy chain precursor [K06751]
100049798: class I histocompatibility antigen, Gogo-OKO alpha chain isoform X12 [K06751]
100050473: class I histocompatibility antigen, Gogo-B*0103 alpha chain isoform X1 [K06751]
EQMCE1 (100050550): MHC class I antigen 3.7 precursor [K06751]
100050706: saoe class I histocompatibility antigen, A alpha chain isoform X1 [K06751]
100051657: 7-51 putative nonclassical MHC class I antigen precursor [K06751]
100053918: HLA class I histocompatibility antigen, B-46 alpha chain isoform X2 [K06751]
100054114: HLA class I histocompatibility antigen, alpha chain G isoform X1 [K06751]
100054397: saoe class I histocompatibility antigen, A alpha chain [K06751]
100054448: HLA class I histocompatibility antigen, alpha chain G isoform X3 [K06751]
100056062: MHC class I antigen 9.2 precursor [K06751]
100056099: HLA class I histocompatibility antigen, alpha chain G isoform X1 [K06751]
100056182: HLA class I histocompatibility antigen, B-40 alpha chain isoform X1 [K06751]
100056231: saoe class I histocompatibility antigen, A alpha chain-like [K06751]
100056309: HLA class I histocompatibility antigen, B-15 alpha chain-like [K06751]
MHCX1 (100056391): MHC class I antigen 3.5 precursor [K06751]
100057920: HLA class I histocompatibility antigen, Cw-12 alpha chain isoform X2 [K06751]
100059994: HLA class I histocompatibility antigen, B-15 alpha chain isoform X1 [K06751]
100060096: H-2 class I histocompatibility antigen, Q9 alpha chain-like [K06751]
FOXO1 (100050481): forkhead box protein O1 [K07201]
MTOR (100051341): serine/threonine-protein kinase mTOR isoform X3 [K07203; EC 2.7.11.1]
EIF4EBP1 (100057875): eukaryotic translation initiation factor 4E-binding protein 1 [K07205]
TSC1 (100066615): hamartin isoform X1 [K07206]
TSC2 (100065679): tuberin isoform X2 [K07207]
RHEB (100064440): GTP-binding protein Rheb [K07208]
IKBKB (100050167): inhibitor of nuclear factor kappa-B kinase subunit beta isoform X1 [K07209; EC 2.7.11.10]
IKBKG (100058432): NF-kappa-B essential modulator [K07210]
IKBKE (100055384): inhibitor of nuclear factor kappa-B kinase subunit epsilon isoform X4 [K07211; EC 2.7.11.10]
100051785: LOW QUALITY PROTEIN: GTPase KRas-like [K07827]
KRAS (100064473): GTPase KRas isoform X1 [K07827]
NRAS (100059469): GTPase NRas [K07828]
COL9A2 (100009713): collagen alpha-2(IX) chain [K08131]
COL9A1 (100057208): collagen alpha-1(IX) chain isoform X1 [K08131]
COL9A3 (100058660): collagen alpha-3(IX) chain [K08131]
CSNK1A1 (100060556): casein kinase I isoform X2 [K08957; EC 2.7.11.1]
CREB5 (100054803): cyclic AMP-responsive element-binding protein 5 isoform X1 [K09047]
CREB3L1 (100057002): cyclic AMP-responsive element-binding protein 3-like protein 1 isoform X1 [K09048]
CREB3L4 (100062307): cyclic AMP-responsive element-binding protein 3-like protein 4 isoform X1 [K09048]
CREB3L3 (100063153): cyclic AMP-responsive element-binding protein 3-like protein 3 [K09048]
CREB3L2 (100064828): cyclic AMP-responsive element-binding protein 3-like protein 2 [K09048]
CREB3 (100067794): LOW QUALITY PROTEIN: cyclic AMP-responsive element-binding protein 3 [K09048]
HES2 (100059540): transcription factor HES-2 [K09087]
HES7 (100062391): transcription factor HES-7 [K09087]
HES6 (111773874): transcription cofactor HES-6 isoform X1 [K09087]
HES3 (100147590): transcription factor HES-3 [K09088]
HES4 (111772485): transcription factor HES-4 [K09089]
HEY1 (100058549): hairy/enhancer-of-split related with YRPW motif protein 1 isoform X2 [K09091]
HEYL (100068636): hairy/enhancer-of-split related with YRPW motif-like protein isoform X1 [K09091]
HEY2 (100073020): hairy/enhancer-of-split related with YRPW motif protein 2 [K09091]
IRF1 (100063253): interferon regulatory factor 1 [K09444]
CCND2 (100051150): G1/S-specific cyclin-D2 [K10151]
CCND3 (100066590): G1/S-specific cyclin-D3 isoform X3 [K10152]
TUBG2 (100052528): tubulin gamma-2 chain [K10389]
LOC100052586 (100052586): tubulin gamma-1 chain isoform X2 [K10389]
UBE3A (100050725): ubiquitin-protein ligase E3A isoform X1 [K10587; EC 2.3.2.26]
UBR4 (100071944): E3 ubiquitin-protein ligase UBR4 isoform X9 [K10691; EC 2.3.2.27]
TERT (100630695): telomerase reverse transcriptase isoform X1 [K11126; EC 2.7.7.49]
JAK1 (100054008): tyrosine-protein kinase JAK1 isoform X1 [K11217; EC 2.7.10.2]
TYK2 (100146182): non-receptor tyrosine-protein kinase TYK2 [K11219; EC 2.7.10.2]
STAT1 (100069633): signal transducer and activator of transcription 1-alpha/beta [K11220]
STAT2 (100052513): signal transducer and activator of transcription 2 [K11221]
TADA3 (100052239): transcriptional adapter 3 [K11315]
PPP2R3A (100053302): serine/threonine-protein phosphatase 2A regulatory subunit B'' subunit alpha isoform X3 [K11583]
PPP2R3C (100057766): serine/threonine-protein phosphatase 2A regulatory subunit B'' subunit gamma isoform X1 [K11583]
PPP2R3B (100060079): serine/threonine-protein phosphatase 2A regulatory subunit B'' subunit beta isoform X1 [K11583]
PPP2R5B (100050735): serine/threonine-protein phosphatase 2A 56 kDa regulatory subunit beta isoform isoform X1 [K11584]
PPP2R5E (100051948): serine/threonine-protein phosphatase 2A 56 kDa regulatory subunit epsilon isoform isoform X1 [K11584]
PPP2R5A (100054440): serine/threonine-protein phosphatase 2A 56 kDa regulatory subunit alpha isoform [K11584]
PPP2R5D (100054880): serine/threonine-protein phosphatase 2A 56 kDa regulatory subunit delta isoform [K11584]
PPP2R5C (100054977): serine/threonine-protein phosphatase 2A 56 kDa regulatory subunit gamma isoform isoform X6 [K11584]
CHD4 (100059817): chromodomain-helicase-DNA-binding protein 4 isoform X1 [K11643; EC 5.6.2.-]
PTGS2 (791253): prostaglandin G/H synthase 2 precursor [K11987; EC 1.14.99.1]
DLG2 (100050929): disks large homolog 2 isoform X14 [K12075]
DLG1 (100060094): disks large homolog 1 isoform X1 [K12076]
ISG15 (100066364): ubiquitin-like protein ISG15 [K12159]
NFX1 (100053795): transcriptional repressor NF-X1 isoform X1 [K12236]
NHERF1 (100052527): Na(+)\/H(+) exchange regulatory cofactor NHE-RF1 isoform X1 [K13365]
BCAP31 (100058834): B-cell receptor-associated protein 31 [K14009]
BAK1 (100061755): bcl-2 homologous antagonist/killer [K14021]
OASL (100009702): 2'-5'-oligoadenylate synthase-like protein [K14608]
100052508: 2'-5'-oligoadenylate synthase-like protein [K14608]
MX1 (100034192): interferon-induced GTP-binding protein Mx [K14754]
MX2 (100058538): interferon-induced GTP-binding protein Mx [K14754]
SCRIB (100063454): protein scribble homolog isoform X1 [K16175]
EIF2AK2 (100147679): interferon-induced, double-stranded RNA-activated protein kinase [K16195; EC 2.7.11.1]
RBL2 (100060431): retinoblastoma-like protein 2 isoform X2 [K16332]
THBS1 (100057478): thrombospondin-1 precursor [K16857]
E2F1 (100069192): transcription factor E2F1 [K17454]
PRKCZ (100064240): protein kinase C zeta type isoform X3 [K18952; EC 2.7.11.13]
COL2A1 (791241): collagen alpha-1(II) chain precursor [K19719]
NOTCH2 (100067078): neurogenic locus notch homolog protein 2 [K20994]
NOTCH3 (100146771): neurogenic locus notch homolog protein 3 [K20995]
NOTCH4 (100059541): neurogenic locus notch homolog protein 4 isoform X1 [K20996]
DLG3 (100146394): disks large homolog 3 isoform X1 [K21098]
